A KEGG organism pathway
Organism: Klebsiella pasteurii (Prokaryotes > Bacteria > Enterobacteria > Klebsiella)
Derived from the reference map by orthology, which does not show that the pathway is active here.

[Genes]
- tcyJ (LUW96_24765): cystine ABC transporter substrate-binding protein [K02424]
- rpoD (LUW96_03070): RNA polymerase primary sigma factor [K03086]
- rpoN (LUW96_03810): RNA polymerase sigma-54 factor [K03092]

This pathway is Flagellar assembly - Klebsiella pasteurii.
KEGG pathway kpas02040
Class: Cellular Processes > Cell motility
